# Nucleotide metabolism > pyrimidines > catabolism

Organism: Tripterygium wilfordii
Source: MapMan bin assignment (PLAZA 5.0)

Nucleotide metabolism > pyrimidines > catabolism > 5'-nucleotidase (1):
TWI15G0448

Nucleotide metabolism > pyrimidines > catabolism > cytidine deaminase (2):
TWI32G1006 TWI34G0516

Nucleotide metabolism > pyrimidines > catabolism > dihydropyrimidine dehydrogenase (PYD1) (1):
- TWI81G0098

Nucleotide metabolism > pyrimidines > catabolism > dihydopyrimidine aminohydrolase (PYD2) (2):
TWI31G0625 TWI79G1476

Nucleotide metabolism > pyrimidines > catabolism > beta-ureidopropionase (PYD3) (1):
TWI59G0405

Nucleotide metabolism > pyrimidines > catabolism > alanine aminotransferase (PYD4) (3):
TWI53G1392 TWI74G0939 TWI74G1415

Nucleotide metabolism > pyrimidines > catabolism > pseudouridine catabolic pathway (1):
- TWI31G0066

Identifier: 6.2.4
Parent bin: Nucleotide metabolism > pyrimidines
Child terms with annotated genes: Nucleotide metabolism > pyrimidines > catabolism > 5'-nucleotidase (1); Nucleotide metabolism > pyrimidines > catabolism > cytidine deaminase (2); Nucleotide metabolism > pyrimidines > catabolism > dihydropyrimidine dehydrogenase (PYD1) (1); Nucleotide metabolism > pyrimidines > catabolism > dihydopyrimidine aminohydrolase (PYD2) (2); Nucleotide metabolism > pyrimidines > catabolism > beta-ureidopropionase (PYD3) (1); Nucleotide metabolism > pyrimidines > catabolism > alanine aminotransferase (PYD4) (3); Nucleotide metabolism > pyrimidines > catabolism > pseudouridine catabolic pathway (1)
